Organism: Belliella buryatensis. Proteins placed by automatic annotation (unreviewed entries).

Sub-pathway: D-glyceraldehyde 3-phosphate and acetaldehyde from 2-deoxy-alpha-D-ribose 1-phosphate
Step 2 of 2: deoxyribose-phosphate aldolase (EC 4.1.2.4). Genes: deoC (SAMN06295967_113115, A0A239FT39)
  2-deoxy-D-ribose 5-phosphate = D-glyceraldehyde 3-phosphate + acetaldehyde [RHEA:12821]

Pathway: 2-deoxy-D-ribose 1-phosphate degradation (carbohydrate degradation) in Belliella buryatensis.
